Tetrahydrofolate biosynthesis in Blastomyces parvus

Class: Cofactor biosynthesis. Proteins placed by automatic annotation (unreviewed entries).

Sub-pathway: 4-aminobenzoate from chorismate
Step 1 of 2: aminodeoxychorismate synthase (EC 2.6.1.85). Genes: GX51_02290 (A0A2B7XD53)
  chorismate + L-glutamine = 4-amino-4-deoxychorismate + L-glutamate [RHEA:11672]

Sub-pathway: 7,8-dihydrofolate from 2-amino-4-hydroxy-6-hydroxymethyl-7,8-dihydropteridine diphosphate and 4-aminobenzoate
Step 1 of 2: dihydropteroate synthase (EC 2.5.1.15); 2-amino-4-hydroxy-6-hydroxymethyldihydropteridine diphosphokinase (EC 2.7.6.3); dihydroneopterin aldolase (EC 4.1.2.25). Genes: GX51_05168 (A0A2B7WYF9)
  (7,8-dihydropterin-6-yl)methyl diphosphate + 4-aminobenzoate = 7,8-dihydropteroate + diphosphate [RHEA:19949]
  6-hydroxymethyl-7,8-dihydropterin + ATP = (7,8-dihydropterin-6-yl)methyl diphosphate + AMP + H(+) [RHEA:11412]
  7,8-dihydroneopterin = 6-hydroxymethyl-7,8-dihydropterin + glycolaldehyde [RHEA:10540]

Not placed at a step:
Other members. Genes: GX51_01033 (A0A2B7XIM5)
